Nitrogen metabolism - Alkalimarinus sediminis
KEGG pathway asem00910
Organism: Alkalimarinus sediminis (Prokaryotes > Bacteria > other Gammaproteobacteria > Alkalimarinus)
Derived from the reference map by orthology, which does not show that the pathway is active here.
Class: Metabolism > Energy metabolism

The biological process of the nitrogen cycle is a complex interplay among different microorganisms catalyzing different reactions, where nitrogen is found in various oxidation states ranging from +5 in nitrate to -3 in ammonia. The core nitrogen cycle involves four reduction pathways and two oxidation pathways. Nitrogen fixation is the process of reducing atmospheric molecular nitrogen to ammonia, a biologically useful reduced form incorporated into amino acids and other vital compounds. The ability of fixing atmospheric nitrogen by the nitrogenase enzyme complex is present in restricted prokaryotes (diazotrophs). The other reduction pathways are assimilatory nitrate reduction and dissimilatory nitrate reduction both for conversion to ammonia, and denitrification. Denitrification is a respiration in which nitrate or nitrite is reduced as a terminal electron acceptor under low oxygen or anoxic conditions, producing gaseous nitrogen compounds (N2, NO and N2O) to the atmosphere. The two oxidation pathways are nitrification and anaerobic ammonium oxidation (anammox). Nitrification is the oxidation of ammonia (NH3) with oxygen into nitrite followed by the oxidation of nitrite into nitrate. The first step is performed by ammonia-oxidizing microorganisms (e.g., Nitrosomonas and Nitrosococcus) and the second step by nitrite-oxidizing microorganisms (e.g., Nitrobacter). Anammox is a biochemical process of oxidizing ammonium (NH4+) into dinitrogen gas (N2) using nitrite as an electron acceptor. It occurs in the anammoxosome, a membrane bound compartment inside the cytoplasm, of anammox bacteria (e.g., Planctomycetes).

## Denitrification, nitrate => nitrogen (module M00529, complete in this genome)
(1) Nitrate <=> Nitrite. Nitrite + Acceptor + H2O <=> Nitrate + Reduced acceptor (R00798, EC 1.7.99.-). Catalysed by assimilatory nitrate reductase catalytic subunit: NNL22_12110; nitrate reductase (cytochrome): napA (NNL22_17175); nitrate reductase (cytochrome), electron transfer subunit: NNL22_17190.
- Alternative to step 1: Nitrate => Nitrite. 2 Ferrocytochrome + Nitrate <=> 2 Ferricytochrome + Nitrite + H2O (R03071, EC 1.9.6.1). Catalysed by nitrate reductase (cytochrome): napA.
(2) Nitrite => Nitric oxide. Nitric oxide + H2O + Ferricytochrome c <=> Nitrite + Ferrocytochrome c + H+ (R00783, EC 1.7.2.1). Catalysed by nitrite reductase (NO-forming) / hydroxylamine reductase: NNL22_03940. Alternatively: Nitric oxide + H2O + Oxidized azurin <=> Nitrite + Reduced azurin + H+ (R00785, EC 1.7.2.1). Catalysed by nitrite reductase (NO-forming) / hydroxylamine reductase: NNL22_03940.
(3) Nitric oxide => Nitrous oxide. 2 Nitric oxide + 2 Ferrocytochrome c + 2 H+ <=> Nitrous oxide + 2 Ferricytochrome c + H2O (R00294, EC 1.7.2.5). Catalysed by nitric oxide reductase subunit C: NNL22_03945; nitric oxide reductase subunit B: NNL22_03950.
(4) Nitrous oxide => Nitrogen. Nitrogen + 2 Ferricytochrome c + H2O <=> Nitrous oxide + 2 Ferrocytochrome c + 2 H+ (R02804, EC 1.7.2.4). Catalysed by nitrous-oxide reductase: nosZ (NNL22_15225).

## Assimilatory nitrate reduction, nitrate => ammonia (module M00531, complete in this genome)
(1) Nitrate <=> Nitrite. Reaction R00798 (NNL22_12110, napA, NNL22_17190), as in step 1 of module M00529.
(2) Nitrite => Ammonia. Ammonia + 3 NAD+ + 2 H2O <=> Nitrite + 3 NADH + 3 H+ (R00787, EC 1.7.1.4). Catalysed by nitrite reductase [NAD(P)H] small subunit: nirD (NNL22_12105); nitrite reductase [NAD(P)H] large subunit: nirB (NNL22_12100). Alternatively: Ammonia + 3 NADP+ + 2 H2O <=> Nitrite + 3 NADPH + 3 H+ (R00789, EC 1.7.1.4). Catalysed by nitrite reductase [NAD(P)H] small subunit: nirD; nitrite reductase [NAD(P)H] large subunit: nirB.

## Further reactions
- Carbamoyl phosphate => Carbamate. ATP + Carbamate <=> ADP + Carbamoyl phosphate (R01395, EC 2.7.2.2). Catalysed by carbamate kinase: arcC (NNL22_18000).
- Ammonia => L-Glutamine. ATP + L-Glutamate + Ammonia <=> ADP + Orthophosphate + L-Glutamine (R00253, EC 6.3.1.2). Catalysed by glutamine synthetase: glnA (NNL22_02305), NNL22_09660, NNL22_15765.
- L-Glutamate <=> Ammonia. L-Glutamate + NAD+ + H2O <=> 2-Oxoglutarate + Ammonia + NADH + H+ (R00243, EC 1.4.1.2). Catalysed by glutamate dehydrogenase: NNL22_04225.
- L-Glutamate <=> Ammonia. L-Glutamate + NADP+ + H2O <=> 2-Oxoglutarate + Ammonia + NADPH + H+ (R00248, EC 1.4.1.13). Catalysed by glutamate synthase (NADPH) large chain: gltB (NNL22_12920); glutamate synthase (NADPH) small chain: NNL22_12915.
- L-Glutamine => L-Glutamate. 2 L-Glutamate + NADP+ <=> L-Glutamine + 2-Oxoglutarate + NADPH + H+ (R00114, EC 1.4.1.13). Catalysed by glutamate synthase (NADPH) large chain: gltB; glutamate synthase (NADPH) small chain: NNL22_12915.
- CO2 => HCO3-. HCO3- + H+ <=> CO2 + H2O (R10092, EC 4.2.1.1). Catalysed by carbonic anhydrase: NNL22_11965.
- HCO3- + Cyanate => Carbamate. Cyanate + H+ + HCO3- <=> CO2 + Carbamate (R03546, EC 4.2.1.104). Catalysed by cyanate lyase: cynS (NNL22_06985).
- Hydroxylamine => Ammonia. Ammonia + NAD+ + H2O <=> Hydroxylamine + NADH + H+ (R00143, EC 1.7.99.1). Catalysed by nitrite reductase (NO-forming) / hydroxylamine reductase: NNL22_03940.

## Other genes on the map
- NNL22_12095: NarK family nitrate/nitrite MFS transporter [K02575]
- NNL22_01355: ABC transporter substrate-binding protein [K15576]
- NNL22_01350: ABC transporter permease [K15577]
- NNL22_01345: ABC transporter ATP-binding protein [K15578; EC 7.3.2.4]

## Modules complete in this genome
- Denitrification, nitrate => nitrogen (M00529)
- Assimilatory nitrate reduction, nitrate => ammonia (M00531)
